AMP biosynthesis via de novo pathway in Desulfotomaculum nigrificans CO-1-SRB

Class: Purine metabolism. Proteins placed by automatic annotation (unreviewed entries).

Sub-pathway: AMP from IMP
Step 1 of 2: adenylosuccinate synthase (EC 6.3.4.4). Genes: purA (Desca_2718, F6B6B2)
  IMP + L-aspartate + GTP = N(6)-(1,2-dicarboxyethyl)-AMP + GDP + phosphate + 2 H(+) [RHEA:15753]
Step 2 of 2: adenylosuccinate lyase (EC 4.3.2.2). Genes: Desca_1761 (F6B7X1)
  N(6)-(1,2-dicarboxyethyl)-AMP = fumarate + AMP [RHEA:16853]
  (2S)-2-[5-amino-1-(5-phospho-beta-D-ribosyl)imidazole-4-carboxamido]succinate = 5-amino-1-(5-phospho-beta-D-ribosyl)imidazole-4-carboxamide + fumarate [RHEA:23920]
